# Autophagy - animal - Octopus bimaculoides (California two-spot octopus)
KEGG pathway obi04140
Organism: Octopus bimaculoides (California two-spot octopus) (Eukaryotes > Animals > other Protostomes > Mollusks)
The steps and any description are KEGG's general ones. This genome's genes are matched to them by orthology.
Class: Cellular Processes > Transport and catabolism

Autophagy (or macroautophagy) is a cellular catabolic pathway involving in protein degradation, organelle turnover, and non-selective breakdown of cytoplasmic components, which is evolutionarily conserved among eukaryotes and exquisitely regulated. This progress initiates with production of the autophagosome, a double-membrane intracellular structure of reticular origin that engulfs cytoplasmic contents and ultimately fuses with lysosomes for cargo degradation. Autophagy is regulated in response to extra- or intracellular stress and signals such as starvation, growth factor deprivation and ER stress. Constitutive level of autophagy plays an important role in cellular homeostasis and maintains quality control of essential cellular components.

## Interactions and regulation (reference wiring, genes placed by orthology)
106874488 [PIK3CA_B_D]/106883036 [PIK3CA_B_D]/106879157 [PIK3R1_2_3] activates Phosphatidylinositol-3,4,5-trisphosphate by phosphorylation.
Phosphatidylinositol-3,4,5-trisphosphate activates 106872777 [PDPK1].
106872777 [PDPK1] activates 106867459 [AKT] by phosphorylation.
106867459 [AKT] inhibits the complex of 106867843 [TSC2] + 106876567 [TSC1] by phosphorylation.
The complex of 106867843 [TSC2] + 106876567 [TSC1] inhibits 106871992 [RHEB].
106871992 [RHEB] activates the complex of 106869827 [RAPTOR] + 106870424 [MTOR] + 106873180 [AKT1S1] + 106877696 [MLST8].
The complex of 106869827 [RAPTOR] + 106870424 [MTOR] + 106873180 [AKT1S1] + 106877696 [MLST8] activates 106870712 [IGBP1] and 106872574 [RPS6KB].
The complex of 106869827 [RAPTOR] + 106870424 [MTOR] + 106873180 [AKT1S1] + 106877696 [MLST8] inhibits 106876056 [ULK2] and 106871588 [ATG13] by phosphorylation.
106870712 [IGBP1] activates 106882003 [PPP2C]/106882016 [PPP2C].
106882003 [PPP2C]/106882016 [PPP2C] inhibits 106876056 [ULK2] by dephosphorylation.
106876056 [ULK2] activates 106870186 [ATG2], 106874584 [RB1CC1], 106871588 [ATG13], 106883798 [BECN] and 106878697 [SMCR8] by phosphorylation.
106876056 [ULK2] activates 106883707 [ATG14L]/106883708 [ATG14L].
106876056 [ULK2] binds 106874664 [ATG101].
106871588 [ATG13] activates 106871037 [ATG9], 106883707 [ATG14L]/106883708 [ATG14L] and 106884322 [VMP1].
106871588 [ATG13] binds 106874584 [RB1CC1] and 106874664 [ATG101].
106874584 [RB1CC1] activates 106882625 [ATG16L1].
106884322 [VMP1] activates 106883798 [BECN].
106883798 [BECN] activates 106873769 [NRBF2] and 106868964 [PIK3C3].
106873769 [NRBF2] activates 106868964 [PIK3C3].
106868964 [PIK3C3] activates 1-Phosphatidyl-D-myo-inositol by phosphorylation.
106883707 [ATG14L]/106883708 [ATG14L] activates 106873769 [NRBF2].
106883707 [ATG14L]/106883708 [ATG14L] binds 106883798 [BECN].
106870186 [ATG2] binds 106875830 [WIPI1_2]/106867748 [WDR45]/106870700 [WDR45].
106875830 [WIPI1_2]/106867748 [WDR45]/106870700 [WDR45] activates 106882625 [ATG16L1].
106873013 [PTEN] inhibits Phosphatidylinositol-3,4,5-trisphosphate by dephosphorylation.
106872004 [KRAS]/106871291 [MRAS]/106868943 [RRAS2] indirectly activates 106872777 [PDPK1].
106880850 [MAP2K1] activates 106881135 [ERK] by phosphorylation.
106881135 [ERK] activates the complex of 106867843 [TSC2] + 106876567 [TSC1] by phosphorylation.
106867230 [TBK1]/106873186 [TBK1]/106883543 [TBK1] activates 106878697 [SMCR8] by phosphorylation.
The complex of 106881246 [C9ORF72] + 106878302 [WDR41] + 106878697 [SMCR8] activates 106867762 [RAB8A]/106872135 [RAB39B].
106867762 [RAB8A]/106872135 [RAB39B] binds GDP.
106867762 [RAB8A]/106872135 [RAB39B] binds GTP.
106867762 [RAB8A]/106872135 [RAB39B] activates 106873472 [SQSTM1].
106876974 [RAB1A] activates 106881246 [C9ORF72].
106881246 [C9ORF72] binds 106876056 [ULK2], 106871588 [ATG13] and 106874584 [RB1CC1].
106880995 [PRKCD] activates 106878992 [JNK].
106878992 [JNK] inhibits 106879288 [BCL2L1] by phosphorylation.
106879288 [BCL2L1] inhibits 106883798 [BECN].
106879526 [BNIP3] inhibits 106871992 [RHEB] and 106879288 [BCL2L1].
The complex of 106870579 [RRAGA_B] + 106881646 [RRAGC_D] activates the complex of 106869827 [RAPTOR] + 106870424 [MTOR] + 106873180 [AKT1S1] + 106877696 [MLST8].
106877696 [MLST8] binds 106870424 [MTOR].
106876647 [STK11] activates 106875312 [PRKAA] by phosphorylation.
106875312 [PRKAA] activates the complex of 106867843 [TSC2] + 106876567 [TSC1] by phosphorylation.
106875312 [PRKAA] inhibits 106869827 [RAPTOR] by phosphorylation.
106869827 [RAPTOR] binds 106870424 [MTOR].
106867747 [CAMKK2] activates 106875312 [PRKAA] by phosphorylation.
106880926 [MAP3K7] activates 106875312 [PRKAA] by phosphorylation.
106874074 [PKA] inhibits 106875312 [PRKAA], 106876056 [ULK2], 106871588 [ATG13] and 106873160 [GABARAP]/106874365 [GABARAP]/106882390 [MAP1LC] by phosphorylation.
106874074 [PKA] activates 106873180 [AKT1S1] by phosphorylation.
106873180 [AKT1S1] inhibits 106870424 [MTOR] and 106869827 [RAPTOR].
106882671 [ITPR1] inhibits 106883798 [BECN].
106878692 [TRAF6]/106883380 [TRAF6] activates 106876056 [ULK2] by ubiquitination.
106873041 [STX17] activates 106883707 [ATG14L]/106883708 [ATG14L].
106872355 [SUPT20H] activates 106871037 [ATG9].
106869469 [SH3GLB1] activates 106868034 [UVRAG] and 106871037 [ATG9].
106868034 [UVRAG] indirectly inhibits 106883707 [ATG14L]/106883708 [ATG14L].
106868034 [UVRAG] activates 106880266 [RUBCN] and 106883798 [BECN].
106880266 [RUBCN] indirectly inhibits 106868964 [PIK3C3].
106874141 [ERN1] indirectly activates 106878992 [JNK].
106870753 [EIF2AK3] activates 106880774 [EIF2S1] by phosphorylation.
106873719 [DAPK] activates 106883798 [BECN] by phosphorylation.
106873538 [PIK3R4] activates 106868964 [PIK3C3].
106875841 [MTMR3_4] inhibits 1-Phosphatidyl-1D-myo-inositol 3-phosphate by dephosphorylation.
1-Phosphatidyl-1D-myo-inositol 3-phosphate activates 106875830 [WIPI1_2]/106867748 [WDR45]/106870700 [WDR45] and 106879851 [ZFYVE1].
106871204 [MTMR14] inhibits 1-Phosphatidyl-1D-myo-inositol 3-phosphate by dephosphorylation.
106880300 [ATG7] activates 106871637 [ATG12] and 106873160 [GABARAP]/106874365 [GABARAP]/106882390 [MAP1LC].
106871637 [ATG12] binds 106876337 [ATG5].
106874580 [ATG10L] activates 106871637 [ATG12].
106882625 [ATG16L1] binds the complex of 106876337 [ATG5] + 106871637 [ATG12].
106872672 [RAB33B] activates 106882625 [ATG16L1].
The complex of 106871637 [ATG12] + 106876337 [ATG5] + 106882625 [ATG16L1] activates 106877727 [ATG3].
The complex of 106871637 [ATG12] + 106876337 [ATG5] + 106882625 [ATG16L1] indirectly activates 106873160 [GABARAP]/106874365 [GABARAP]/106882390 [MAP1LC].
106877727 [ATG3] activates 106873160 [GABARAP]/106874365 [GABARAP]/106882390 [MAP1LC].
106877415 [ATG4] activates 106873160 [GABARAP]/106874365 [GABARAP]/106882390 [MAP1LC].
Phosphatidylethanolamine binds 106873160 [GABARAP]/106874365 [GABARAP]/106882390 [MAP1LC].
106873160 [GABARAP]/106874365 [GABARAP]/106882390 [MAP1LC] binds 106873472 [SQSTM1] group (106873472 [SQSTM1], 106877484 [NBR1], 106880483 [TAX1BP1], 106877294 [WDFY3]).
106873472 [SQSTM1] group binds 106868933 [RP-L40e]/106881216 [RP-S27Ae].
106873041 [STX17] binds 106880272 [SNAP29].
106873403 [YKT6] binds 106880272 [SNAP29].
106880272 [SNAP29] binds 106873344 [STX7]/106876146 [STX7].
106873160 [GABARAP]/106874365 [GABARAP]/106882390 [MAP1LC] binds 106883775 [EPG5], 106876034 [PLEKHM1], 106876510 [VPS11] group (106876510 [VPS11], 106882863 [VPS16], 106874497 [VPS18], 106883069 [VPS33A], 106877150 [VPS39], 106883153 [VPS41]), 106873672 [BIRC6] and 106873320 [GORASP].
106883775 [EPG5] binds 106881634 [RAB7A].
106876510 [VPS11] group binds 106881634 [RAB7A].
106876034 [PLEKHM1] binds 106881634 [RAB7A].

## Genes
106867230: serine/threonine-protein kinase TBK1 [K05410; EC 2.7.11.10]
106867459: RAC serine/threonine-protein kinase isoform X1 [K04456; EC 2.7.11.1]
106867747: calcium/calmodulin-dependent protein kinase kinase 1-like [K07359; EC 2.7.11.17]
106867748: WD repeat domain phosphoinositide-interacting protein 3 [K22991]
106867762: ras-related protein Rab-8A [K07901]
106867843: tuberin isoform X1 [K07207]
106868034: UV radiation resistance-associated protein isoform X1 [K21249]
106868933: ubiquitin-60S ribosomal protein L40 [K02927]
106868943: ras-related protein R-Ras2 [K07830]
106868964: phosphatidylinositol 3-kinase catalytic subunit type 3 [K00914; EC 2.7.1.137]
106869391: procathepsin L [K01365; EC 3.4.22.15]
106869396: procathepsin L isoform X1 [K01365; EC 3.4.22.15]
106869401: procathepsin L [K01365; EC 3.4.22.15]
106869412: procathepsin L [K01365; EC 3.4.22.15]
106869469: endophilin-B1 isoform X1 [K11248]
106869827: LOW QUALITY PROTEIN: regulatory-associated protein of mTOR-like [K07204]
106870172: lysosomal aspartic protease isoform X1 [K01379; EC 3.4.23.5]
106870186: autophagy-related protein 2 homolog B [K17906]
106870424: serine/threonine-protein kinase mTOR isoform X1 [K07203; EC 2.7.11.1]
106870579: ras-related GTP-binding protein A isoform X1 [K16185]
106870700: WD repeat domain phosphoinositide-interacting protein 4 [K22991]
106870712: immunoglobulin-binding protein 1 [K17606]
106870753: eukaryotic translation initiation factor 2-alpha kinase 3 isoform X1 [K08860; EC 2.7.11.1]
106871037: autophagy-related protein 9A [K17907]
106871204: myotubularin-related protein 14 [K18086; EC 3.1.3.64, 3.1.3.95]
106871291: ras-related protein M-Ras [K07831]
106871588: autophagy-related protein 13 [K08331]
106871637: ubiquitin-like protein ATG12 [K08336]
106871992: GTP-binding protein Rheb homolog [K07208]
106872004: GTPase HRas isoform X1 [K07827]
106872135: ras-related protein Rab-39B [K07925]
106872318: procathepsin L [K01365; EC 3.4.22.15]
106872355: transcription factor SPT20 homolog [K21245]
106872574: ribosomal protein S6 kinase beta-1 isoform X3 [K04688; EC 2.7.11.1]
106872672: putative Ras-related protein Rab-33 [K07920]
106872777: 3-phosphoinositide-dependent protein kinase 1 [K06276; EC 2.7.11.1]
106873013: phosphatidylinositol 3,4,5-trisphosphate 3-phosphatase and dual-specificity protein phosphatase PTEN [K01110; EC 3.1.3.16, 3.1.3.48, 3.1.3.67]
106873041: syntaxin-17 [K08491]
106873160: gamma-aminobutyric acid receptor-associated protein [K08341]
106873180: uncharacterized protein LOC106873180 isoform X1 [K16184]
106873186: serine/threonine-protein kinase TBK1 [K05410; EC 2.7.11.10]
106873320: Golgi reassembly-stacking protein 2 [K26797]
106873344: syntaxin-7 isoform X1 [K08488]
106873403: synaptobrevin homolog YKT6 isoform X3 [K08516]
106873472: sequestosome-1 [K14381]
106873538: phosphoinositide 3-kinase regulatory subunit 4 [K08333; EC 2.7.11.1]
106873643: cathepsin B isoform X2 [K01363; EC 3.4.22.1]
106873672: baculoviral IAP repeat-containing protein 6 isoform X1 [K10586; EC 2.3.2.23]
106873719: death-associated protein kinase 1 [K08803; EC 2.7.11.1]
106873769: nuclear receptor-binding factor 2-like isoform X1 [K21246]
106874074: cAMP-dependent protein kinase catalytic subunit 1 isoform X1 [K04345; EC 2.7.11.11]
106874141: serine/threonine-protein kinase/endoribonuclease IRE1 [K08852; EC 2.7.11.1, 3.1.26.-]
106874365: gamma-aminobutyric acid receptor-associated protein-like 2 [K08341]
106874488: phosphatidylinositol 4,5-bisphosphate 3-kinase catalytic subunit beta isoform [K00922; EC 2.7.1.153]
106874497: vacuolar protein sorting-associated protein 18 homolog [K20181]
106874580: ubiquitin-like-conjugating enzyme ATG10 isoform X2 [K17888]
106874584: RB1-inducible coiled-coil protein 1 isoform X1 [K17589]
106874664: autophagy-related protein 101 [K19730]
106875312: 5'-AMP-activated protein kinase catalytic subunit alpha-2 [K07198; EC 2.7.11.31]
106875830: WD repeat domain phosphoinositide-interacting protein 2 isoform X1 [K17908]
106875841: myotubularin-related protein 3 [K18082; EC 3.1.3.48, 3.1.3.64, 3.1.3.95]
106876034: uncharacterized protein LOC106876034 isoform X1 [K23282]
106876056: serine/threonine-protein kinase ULK2 [K08269; EC 2.7.11.1]
106876146: syntaxin-7 isoform X1 [K08488]
106876337: autophagy protein 5 [K08339]
106876510: vacuolar protein sorting-associated protein 11 homolog [K20179]
106876567: hamartin [K07206]
106876647: serine/threonine-protein kinase STK11 [K07298; EC 2.7.11.1]
106876974: ras-related protein Rab-1A [K07874]
106877150: vam6/Vps39-like protein [K20183]
106877294: WD repeat and FYVE domain-containing protein 3 [K22262]
106877415: cysteine protease ATG4B [K08342; EC 3.4.22.-]
106877484: next to BRCA1 gene 1 protein [K17987]
106877696: target of rapamycin complex subunit lst8 isoform X1 [K08266]
106877727: ubiquitin-like-conjugating enzyme ATG3 [K08343]
106878302: WD repeat-containing protein 41 [K23610]
106878692: TNF receptor-associated factor 6 isoform X1 [K03175; EC 2.3.2.27]
106878697: guanine nucleotide exchange protein SMCR8 isoform X2 [K23611]
106878992: stress-activated protein kinase JNK isoform X1 [K04440; EC 2.7.11.24]
106879157: uncharacterized protein LOC106879157 [K02649]
106879288: bcl-2-like protein 1 [K04570]
106879526: BCL2/adenovirus E1B 19 kDa protein-interacting protein 3-like [K15464]
106879851: zinc finger FYVE domain-containing protein 1 [K17603]
106880266: run domain Beclin-1-interacting and cysteine-rich domain-containing protein isoform X1 [K19330]
106880272: synaptosomal-associated protein 29 [K08509]
106880300: ubiquitin-like modifier-activating enzyme ATG7 [K08337]
106880483: tax1-binding protein 1 homolog [K21347]
106880774: eukaryotic translation initiation factor 2 subunit 1 [K03237]
106880850: dual specificity mitogen-activated protein kinase kinase 1 isoform X1 [K04368; EC 2.7.12.2]
106880926: mitogen-activated protein kinase kinase kinase 7-like [K04427; EC 2.7.11.25]
106880995: protein kinase C delta type isoform X1 [K06068; EC 2.7.11.13]
106881135: mitogen-activated protein kinase 1 [K04371; EC 2.7.11.24]
106881216: ubiquitin-40S ribosomal protein S27a [K02977]
106881246: guanine nucleotide exchange factor C9orf72 [K23609]
106881634: ras-related protein Rab-7a [K07897; EC 3.6.5.2]
106881646: ras-related GTP-binding protein C [K16186]
106882003: serine/threonine-protein phosphatase PP2A [K04382; EC 3.1.3.16]
106882016: serine/threonine-protein phosphatase PP2A [K04382; EC 3.1.3.16]
106882390: microtubule-associated proteins 1A/1B light chain 3A [K10435]
106882625: autophagy-related protein 16 isoform X1 [K17890]
106882671: inositol 1,4,5-trisphosphate receptor type 1 [K04958]
106882863: vacuolar protein sorting-associated protein 16 homolog [K20180]
106883036: phosphatidylinositol 4,5-bisphosphate 3-kinase catalytic subunit alpha isoform [K00922; EC 2.7.1.153]
106883069: vacuolar protein sorting-associated protein 33A [K20182]
106883153: vacuolar protein sorting-associated protein 41 homolog isoform X1 [K20184]
106883380: TNF receptor-associated factor 6 [K03175; EC 2.3.2.27]
106883543: inhibitor of nuclear factor kappa-B kinase subunit epsilon isoform X1 [K05410; EC 2.7.11.10]
106883707: beclin 1-associated autophagy-related key regulator [K17889]
106883708: beclin 1-associated autophagy-related key regulator [K17889]
106883775: ectopic P granules protein 5 homolog [K23883]
106883798: beclin-1 [K08334]
106884322: vacuole membrane protein 1 isoform X1 [K21248]

## Compounds on the reference map, across all species
GDP; GTP; Phosphatidylethanolamine; 1-Phosphatidyl-D-myo-inositol; 1-Phosphatidyl-1D-myo-inositol 3-phosphate; Phosphatidylinositol-3,4,5-trisphosphate

## Related pathways
Protein processing in endoplasmic reticulum; Lysosome; mTOR signaling pathway
